Fatty acid beta-oxidation in Actinophytocola xinjiangensis

Class: Lipid metabolism. Proteins placed by automatic annotation (unreviewed entries).

Member: 3-hydroxyacyl-CoA dehydrogenase (EC 1.1.1.35). Genes: BLA60_06310 (A0A7Z0WQA1)
  a (3S)-3-hydroxyacyl-CoA + NAD(+) = a 3-oxoacyl-CoA + NADH + H(+) [RHEA:22432]
Other members. Genes: BLA60_04735 (A0A7Z0WT83), BLA60_16720 (A0A7Z1AY52)
